Transport, Outer Membrane Porin in Amycolatopsis saalfeldensis DSM 44993
Subsystem of EMBL GEMs Amycolatopsis saalfeldensis DSM 44993, a genome-scale metabolic model of Amycolatopsis saalfeldensis DSM 44993. It holds 56 reactions and 1 gene.
The model file names no subsystems; reactions are grouped by the subsystem or pathway that their identifiers have in BiGG, VMH, KEGG or MetaCyc, so a group may be only a fragment of its pathway.

reaction | equation | compartment | EC | gene rule | PMID
3 hydroxyphenylacetic acid transport via diffusion extracellular to periplasm | 3 Hydroxyphenylacetic acid [extracellular space] <=> 3 Hydroxyphenylacetic acid [periplasm] | several | - | WP_091624626.1 | -
Agmatine transport via diffusion (extracellular to periplasm) | Agmatine [extracellular space] <=> Agmatine [periplasm] | several | - | - | -
Alpha-ketoglutarate transport via diffusion (extracellular to periplasm) | 2-Oxoglutarate [extracellular space] <=> 2-Oxoglutarate [periplasm] | several | - | - | -
Allantoin transport via diffusion (extracellular to periplasm) | Allantoin [extracellular space] <=> Allantoin [periplasm] | several | - | - | -
AMP transport via diffusion (extracellular to periplasm) | AMP [extracellular space] <=> AMP [periplasm] | several | - | - | -
Arsenite transport via diffusion (extracellular to periplasm) | Arsenite [extracellular space] <=> Arsenite [periplasm] | several | - | - | -
Butanesulfonate transport via diffusion (extracellular to periplasm) | Butanesulfonate [extracellular space] <=> Butanesulfonate [periplasm] | several | - | - | -
Calcium (Ca+2) transport via diffusion (extracellular to periplasm) | Calcium [extracellular space] <=> Calcium [periplasm] | several | 3.6.3.8 | - | -
Cadmium (Cd+2) transport via diffusion (extracellular to periplasm) | Cadmium [extracellular space] <=> Cadmium [periplasm] | several | - | - | -
Choline transport via diffusion (extracellular to periplasm) | Choline [extracellular space] <=> Choline [periplasm] | several | - | - | -
Chitobiose transport via diffusion (extracellular to periplasm) | N,N'-diacetylchitobiose [extracellular space] <=> N,N'-diacetylchitobiose [periplasm] | several | - | - | -
Cellobiose transport transport via diffusion extracellular to periplasm | Cellobiose [extracellular space] <=> Cellobiose [periplasm] | several | - | WP_091624626.1 | -
Cellobiose transport via permease | Cellobiose [periplasm] => Cellobiose [cytosol] | several | - | - | -
Chloride (Cl-1) transport via diffusion (extracellular to periplasm) | Chloride [extracellular space] <=> Chloride [periplasm] | several | - | - | -
CMP transport via diffusion (extracellular to periplasm) | CMP [extracellular space] <=> CMP [periplasm] | several | - | - | -
L-carnitine transport via diffusion (extracellular to periplasm) | L-Carnitine [extracellular space] <=> L-Carnitine [periplasm] | several | - | - | -
D-Alanine transport via diffusion (extracellular to periplasm) | D-Alanine [extracellular space] <=> D-Alanine [periplasm] | several | - | - | -
DAMP transport via diffusion (extracellular to periplasm) | DAMP [extracellular space] <=> DAMP [periplasm] | several | - | - | -
D-arabinose transport via diffusion (extracellular to periplasm) | D Arabinose [extracellular space] <=> D Arabinose [periplasm] | several | - | WP_091624626.1 | -
Decanoate transport via diffusion (extracellular to periplasm) | Decanoate (n-C10:0) [extracellular space] <=> Decanoate (n-C10:0) [periplasm] | several | - | - | -
DCMP transport via diffusion (extracellular to periplasm) | DCMP [extracellular space] <=> DCMP [periplasm] | several | - | - | -
DGMP transport via diffusion (extracellular to periplasm) | DGMP [extracellular space] <=> DGMP [periplasm] | several | - | - | -
Deoxyguanosine transport via diffusion (extracellular to periplasm) | Deoxyguanosine [extracellular space] <=> Deoxyguanosine [periplasm] | several | - | - | -
D-lactate transport via diffusion (extracellular to periplasm) | D-Lactate [extracellular space] <=> D-Lactate [periplasm] | several | - | - | -
DTMP transport via diffusion (extracellular to periplasm) | DTMP [extracellular space] <=> DTMP [periplasm] | several | - | - | -
Ethanesulfonate transport via diffusion (extracellular to periplasm) | Ethanesulfonate [extracellular space] <=> Ethanesulfonate [periplasm] | several | - | - | -
L-galactonate transport via diffusion (extracellular to periplasm) | L-Galactonate [extracellular space] <=> L-Galactonate [periplasm] | several | - | - | -
Glycine betaine transport via diffusion (extracellular to periplasm) | Glycine betaine [extracellular space] <=> Glycine betaine [periplasm] | several | - | - | -
GMP transport via diffusion (extracellular to periplasm) | GMP [extracellular space] <=> GMP [periplasm] | several | - | - | -
Guanosine transport via diffusion (extracellular to periplasm) | Guanosine [extracellular space] <=> Guanosine [periplasm] | several | - | - | -
H2O transport via diffusion (extracellular to periplasm) | H2O [extracellular space] <=> H2O [periplasm] | several | - | none (spontaneous) | -
Mercury (Hg+2) transport via diffusion (extracellular to periplasm) | Hg2+ [extracellular space] <=> Hg2+ [periplasm] | several | - | - | -
IMP transport via diffusion (extracellular to periplasm) | IMP [extracellular space] <=> IMP [periplasm] | several | - | - | -
Inositol transport via diffusion (extracellular to periplasm) | Myo-Inositol [extracellular space] <=> Myo-Inositol [periplasm] | several | - | - | -
Isethionate transport via diffusion (extracellular to periplasm) | Isethionic acid [extracellular space] <=> Isethionic acid [periplasm] | several | - | - | -
L-lactate transport via diffusion (extracellular to periplasm) | L-Lactate [extracellular space] <=> L-Lactate [periplasm] | several | - | - | -
Magnesium (Mg+2) transport via diffusion (extracellular to periplasm) | Magnesium [extracellular space] <=> Magnesium [periplasm] | several | - | - | -
Methanesulfonate transport via diffusion (extracellular to periplasm) | Methanesulfonate [extracellular space] <=> Methanesulfonate [periplasm] | several | - | - | -
Ammonia transport via diffusion (extracellular to periplasm) | Ammonium [extracellular space] <=> Ammonium [periplasm] | several | - | none (spontaneous) | -
Nickel transport via diffusion (extracellular to periplasm) | Nickel [extracellular space] <=> Nickel [periplasm] | several | - | - | -
Octanoate transport via diffusion (extracellular to periplasm) | Octanoate (n-C8:0) [extracellular space] <=> Octanoate (n-C8:0) [periplasm] | several | - | - | -
Phosphonate transport via diffusion (extracellular to periplasm) | Phosphonate [extracellular space] <=> Phosphonate [periplasm] | several | - | - | -
L-Prolinylglycine transport via diffusion (extracellular to periplasm) | L-Prolinylglycine [extracellular space] <=> L-Prolinylglycine [periplasm] | several | - | - | -
Putrescine transport via diffusion (extracellular to periplasm) | Putrescine [extracellular space] <=> Putrescine [periplasm] | several | - | - | -
Raffinose transport transport via diffusion extracellular to periplasm | Raffinose [extracellular space] <=> Raffinose [periplasm] | several | - | WP_091624626.1 | -
Ribose transport via diffusion (extracellular to periplasm) | D-Ribose [extracellular space] <=> D-Ribose [periplasm] | several | - | - | -
Salicin transport transport via diffusion extracellular to periplasm | Salicin [extracellular space] <=> Salicin [periplasm] | several | - | WP_091624626.1 | -
Shikimate transport via diffusion (extracellular to periplasm) | Shikimate [extracellular space] <=> Shikimate [periplasm] | several | - | - | -
Sulfoaceate transport via diffusion (extracellular to periplasm) | Sulfoacetate [extracellular space] <=> Sulfoacetate [periplasm] | several | - | - | -
D-tartrate transport via diffusion (extracellular to periplasm) | D-tartrate [extracellular space] <=> D-tartrate [periplasm] | several | - | - | -
Taurine transport via diffusion (extracellular to periplasm) | Taurine [extracellular space] <=> Taurine [periplasm] | several | - | - | -
Thymidine transport via diffusion (extracellular to periplasm) | Thymidine [extracellular space] <=> Thymidine [periplasm] | several | - | - | -
UMP transport via diffusion (extracellular to periplasm) | UMP [extracellular space] <=> UMP [periplasm] | several | - | - | -
XMP transport via diffusion (extracellular to periplasm) | Xanthosine 5'-phosphate [extracellular space] <=> Xanthosine 5'-phosphate [periplasm] | several | - | - | -
Xanthosine transport via diffusion (extracellular to periplasm) | Xanthosine [extracellular space] <=> Xanthosine [periplasm] | several | - | - | -
D-xylose transport via diffusion (extracellular to periplasm) | D-Xylose [extracellular space] <=> D-Xylose [periplasm] | several | - | - | -